# Protein biosynthesis > ribosome biogenesis > small ribosomal subunit (SSU) > SSU processome > pre-40S ribosomal subunit nuclear assembly > assembly factor (UTP11)

Organism: Brassica rapa
Source: MapMan bin assignment (PLAZA 5.0)

Genes assigned to this bin (2):
- BraA04t15890Z
- BraA09t40693Z

Identifier: 17.1.3.2.1.12
Parent bin: Protein biosynthesis > ribosome biogenesis > small ribosomal subunit (SSU) > SSU processome > pre-40S ribosomal subunit nuclear assembly
